N-acetylmuramate degradation in Robinsoniella peoriensis

Class: Amino-sugar metabolism. Proteins placed by automatic annotation (unreviewed entries).

Member: N-acetylmuramic acid 6-phosphate etherase (EC 4.2.1.126). Genes: murQ (DSM106044_05064, A0A4U8Q1K3)
  N-acetyl-D-muramate 6-phosphate + H2O = N-acetyl-D-glucosamine 6-phosphate + (R)-lactate [RHEA:26410]
